L-methionine biosynthesis via salvage pathway in Holdemanella biformis DSM 3989

Class: Amino-acid biosynthesis. Proteins placed by automatic annotation (unreviewed entries).

Other members. Genes: mtnN (EUBIFOR_00612, B7C8V6)
